Citrate cycle (TCA cycle) - Aerococcus tenax
KEGG pathway atj00020
Organism: Aerococcus tenax (Prokaryotes > Bacteria > Bacilli > Aerococcus)
Genes are placed on KEGG's reference pathway by orthology. The organism may not use every step.
Class: Metabolism > Carbohydrate metabolism

Pyruvate oxidation, pyruvate => acetyl-CoA (module M00307, complete in this genome):
(1) Pyruvate + Thiamin diphosphate => 2-(alpha-Hydroxyethyl)thiamine diphosphate. Pyruvate + Thiamin diphosphate <=> 2-(alpha-Hydroxyethyl)thiamine diphosphate + CO2 (R00014, EC 1.2.4.1). Catalysed by pyruvate dehydrogenase E1 component subunit alpha: pdhA (DBT50_008255); pyruvate dehydrogenase E1 component subunit beta: DBT50_008260.
(2) 2-(alpha-Hydroxyethyl)thiamine diphosphate + Enzyme N6-(lipoyl)lysine <=> [Dihydrolipoyllysine-residue acetyltransferase] S-acetyldihydrolipoyllysine + Thiamin diphosphate (R03270, EC 1.2.4.1). Catalysed by pyruvate dehydrogenase E1 component subunit alpha: pdhA; pyruvate dehydrogenase E1 component subunit beta: DBT50_008260.
(3) [Dihydrolipoyllysine-residue acetyltransferase] S-acetyldihydrolipoyllysine <=> Acetyl-CoA + Enzyme N6-(dihydrolipoyl)lysine. Acetyl-CoA + Enzyme N6-(dihydrolipoyl)lysine <=> CoA + [Dihydrolipoyllysine-residue acetyltransferase] S-acetyldihydrolipoyllysine (R02569, EC 2.3.1.12). Catalysed by pyruvate dehydrogenase E2 component (dihydrolipoyllysine-residue acetyltransferase): DBT50_008265.
- Alternative to steps 1-3: Pyruvate => Acetyl-CoA. Pyruvate + CoA + NAD+ <=> Acetyl-CoA + CO2 + NADH + H+ (R00209, EC 1.2.1.104). Catalysed by pyruvate dehydrogenase E1 component subunit alpha: pdhA; pyruvate dehydrogenase E1 component subunit beta: DBT50_008260; dihydrolipoyl dehydrogenase: lpdA (DBT50_0002770), lpdA (DBT50_008270); pyruvate dehydrogenase E2 component (dihydrolipoyllysine-residue acetyltransferase): DBT50_008265.
(4) Enzyme N6-(dihydrolipoyl)lysine <=> Enzyme N6-(lipoyl)lysine. Enzyme N6-(dihydrolipoyl)lysine + NAD+ <=> Enzyme N6-(lipoyl)lysine + NADH + H+ (R07618, EC 1.8.1.4). Catalysed by dihydrolipoyl dehydrogenase: lpdA.

Further reactions:
- Pyruvate => Oxaloacetate. ATP + Pyruvate + HCO3- <=> ADP + Orthophosphate + Oxaloacetate (R00344, EC 6.4.1.1). Catalysed by pyruvate carboxylase: DBT50_008330.

Modules complete in this genome:
- Pyruvate oxidation, pyruvate => acetyl-CoA (M00307)
